Mycobactin biosynthesis in Streptomyces venezuelae

Class: Siderophore biosynthesis. Proteins placed by automatic annotation (unreviewed entries).

Other members. Genes: DEJ47_13695 (A0A5P2BM68), DEJ47_28610 (A0A5P2BMW6)
